Protein homeostasis > ubiquitin-proteasome system > ubiquitin-fold protein conjugation > Cullin-based ubiquitylation complexes > SKP1-CUL1-FBX (SCF) E3 ubiquitin ligase complexes
Tripterygium wilfordii, MapMan bin assignment (PLAZA 5.0)

Identifier: 19.2.2.8.1
Parent bin: Protein homeostasis > ubiquitin-proteasome system > ubiquitin-fold protein conjugation > Cullin-based ubiquitylation complexes
Child terms with annotated genes: Protein homeostasis > ubiquitin-proteasome system > ubiquitin-fold protein conjugation > Cullin-based ubiquitylation complexes > SKP1-CUL1-FBX (SCF) E3 ubiquitin ligase complexes > scaffold component CUL1/CUL2 (5); Protein homeostasis > ubiquitin-proteasome system > ubiquitin-fold protein conjugation > Cullin-based ubiquitylation complexes > SKP1-CUL1-FBX (SCF) E3 ubiquitin ligase complexes > target protein binding component SKP1/ASK1 (22); Protein homeostasis > ubiquitin-proteasome system > ubiquitin-fold protein conjugation > Cullin-based ubiquitylation complexes > SKP1-CUL1-FBX (SCF) E3 ubiquitin ligase complexes > UBQ-E2-recruiting component RBX1 (3); Protein homeostasis > ubiquitin-proteasome system > ubiquitin-fold protein conjugation > Cullin-based ubiquitylation complexes > SKP1-CUL1-FBX (SCF) E3 ubiquitin ligase complexes > F-BOX substrate adaptor activities (90); Protein homeostasis > ubiquitin-proteasome system > ubiquitin-fold protein conjugation > Cullin-based ubiquitylation complexes > SKP1-CUL1-FBX (SCF) E3 ubiquitin ligase complexes > adaptor protein exchange factor (CAND1) (2)

Protein homeostasis > ubiquitin-proteasome system > ubiquitin-fold protein conjugation > Cullin-based ubiquitylation complexes > SKP1-CUL1-FBX (SCF) E3 ubiquitin ligase complexes > scaffold component CUL1/CUL2 (5):
TWI73G0907 TWI23G0497 TWI09G0531 TWI14G0245 TWI53G0798

Protein homeostasis > ubiquitin-proteasome system > ubiquitin-fold protein conjugation > Cullin-based ubiquitylation complexes > SKP1-CUL1-FBX (SCF) E3 ubiquitin ligase complexes > target protein binding component SKP1/ASK1 (22):
TWI09G0301, TWI09G0972, TWI12G1390, TWI14G1018, TWI15G0134, TWI34G0187, TWI34G0862, TWI36G1356, TWI38G0451, TWI38G0506, TWI38G0575, TWI38G1049, TWI38G1140, TWI38G1450, TWI38G1537, TWI53G1109, TWI56G1333, TWI59G0468, TWI63G0854, TWI74G1233, TWI75G1698, TWI79G1659

Protein homeostasis > ubiquitin-proteasome system > ubiquitin-fold protein conjugation > Cullin-based ubiquitylation complexes > SKP1-CUL1-FBX (SCF) E3 ubiquitin ligase complexes > UBQ-E2-recruiting component RBX1 (3):
TWI32G1305, TWI59G1173, TWI63G1773

Protein homeostasis > ubiquitin-proteasome system > ubiquitin-fold protein conjugation > Cullin-based ubiquitylation complexes > SKP1-CUL1-FBX (SCF) E3 ubiquitin ligase complexes > F-BOX substrate adaptor activities (90):
TWI09G0041 TWI09G1033 TWI09G1074 TWI09G1429 TWI12G0275 TWI12G0443 TWI12G0466 TWI12G0673 TWI14G0325 TWI14G0349 TWI14G0714 TWI14G0782 TWI14G0922 TWI14G1253 TWI14G1256 TWI18G0067 TWI18G0367 TWI18G1020 TWI18G1228 TWI23G0750 TWI23G0911 TWI23G1166 TWI31G0323 TWI31G0759 TWI31G0838
TWI31G1306 TWI31G1434 TWI31G1454 TWI32G0249 TWI32G0394 TWI32G1276 TWI34G0021 TWI34G0173 TWI34G0359 TWI34G0392 TWI34G0408 TWI34G1096 TWI34G1098 TWI34G1150 TWI34G1614 TWI34G1813 TWI34G1939 TWI36G0514 TWI36G0747 TWI36G1279 TWI36G1711 TWI38G0022 TWI38G0175 TWI38G0420 TWI38G0976
TWI38G1272 TWI38G1696 TWI38G1709 TWI39G0038 TWI39G0380 TWI39G0487 TWI39G1273 TWI53G0158 TWI53G0375 TWI53G0821 TWI56G0020 TWI56G0474 TWI56G0531 TWI56G0955 TWI56G1221 TWI56G1267 TWI56G1346 TWI56G1456 TWI59G0519 TWI59G0819 TWI59G0999 TWI59G1185 TWI60G0485 TWI60G0638 TWI60G0843
TWI60G1034 TWI60G1191 TWI63G0596 TWI63G1783 TWI73G0225 TWI73G1298 TWI75G0745 TWI75G1235 TWI77G1029 TWI77G1030 TWI79G0472 TWI79G0907 TWI79G1037 TWI81G0383 TWI81G0714

Protein homeostasis > ubiquitin-proteasome system > ubiquitin-fold protein conjugation > Cullin-based ubiquitylation complexes > SKP1-CUL1-FBX (SCF) E3 ubiquitin ligase complexes > adaptor protein exchange factor (CAND1) (2):
TWI14G1077, TWI59G0557
